Organism: Vibrio algicola. Proteins placed by automatic annotation (unreviewed entries).

Sub-pathway: L-cysteine from L-serine
Step 1 of 2: serine O-acetyltransferase (EC 2.3.1.30). Genes: cysE (GFB47_01400, A0A5Q0TBF3)
  L-serine + acetyl-CoA = O-acetyl-L-serine + CoA [RHEA:24560]
Step 2 of 2: cysteine synthase (EC 2.5.1.47). Genes: cysK (GFB47_07825, A0A5Q0TEQ9)
  O-acetyl-L-serine + hydrogen sulfide = L-cysteine + acetate [RHEA:14829]

Pathway: L-cysteine biosynthesis (amino-acid biosynthesis) in Vibrio algicola.
